MapMan bin: DNA damage response > nonhomologous end-joining (NHEJ) repair
Species: Oryza alta
Database: MapMan bin assignment (PLAZA 5.0)
Identifier: 14.4
Parent bin: DNA damage response
Child terms with annotated genes: DNA damage response > nonhomologous end-joining (NHEJ) repair > Ku70-Ku80 helicase complex (3); DNA damage response > nonhomologous end-joining (NHEJ) repair > KU-helicase-associated DNA exonuclease (WEX) (2); DNA damage response > nonhomologous end-joining (NHEJ) repair > LIG4-XRCC4 ligase complex (4); DNA damage response > nonhomologous end-joining (NHEJ) repair > protein ADP-ribosyltransferase (PARP3) (2); DNA damage response > nonhomologous end-joining (NHEJ) repair > DNA ligase (LIG6) (2)

DNA damage response > nonhomologous end-joining (NHEJ) repair > Ku70-Ku80 helicase complex (3):
- GWHGAZTO042338
- GWHGAZTO089992
- GWHGAZTO027677

DNA damage response > nonhomologous end-joining (NHEJ) repair > KU-helicase-associated DNA exonuclease (WEX) (2):
- GWHGAZTO027869
- GWHGAZTO077753

DNA damage response > nonhomologous end-joining (NHEJ) repair > LIG4-XRCC4 ligase complex (4):
GWHGAZTO031311, GWHGAZTO076501, GWHGAZTO026609, GWHGAZTO081003

DNA damage response > nonhomologous end-joining (NHEJ) repair > protein ADP-ribosyltransferase (PARP3) (2):
- GWHGAZTO018812
- GWHGAZTO070439

DNA damage response > nonhomologous end-joining (NHEJ) repair > DNA ligase (LIG6) (2):
- GWHGAZTO056779
- GWHGAZTO004433
